Rsph14
Organism: Rattus norvegicus (translated from human by orthology)
Evidence: text mining, prediction, high-throughput screens or automatic expansion of pathway diagrams; not curated as such by hand
Identifier: A0A0G2K0V7

Text-mined or predicted regulation:
1. E2f4 regulates transcription of Rsph14 [ENCODE-proximal, HTRIdb, PAZAR, DoRothEA confidence D; PMID 17531812]
2. Egr1 regulates transcription of Rsph14 [PAZAR, DoRothEA confidence D; PMID 20690147]
3. Zfp263 regulates transcription of Rsph14 [ENCODE-proximal, PAZAR, DoRothEA confidence D; PMID 19887448]
4. Transcription factors without a cited paper, each regulates transcription of Rsph14: A0A8I5ZMQ8, A6IHU9, Fos, Foxp1, Hnf4a, Mitf, Runx1, Tfap2c [PAZAR, DoRothEA confidence D]; A6J8V5, A6JIQ4, A6JMJ5, A6KBX3, A6KID6, Atf3, Bdp1, Brf2, Ep300, Fosl1, Gata1, Gata2, Gtf2b, Gtf2f1, Irf1, Jun, Jund, Mxi1, Nelfe, Nfe2, Nr2c2, Nrif1, Rad21, Setdb1, Sin3a, Sirt6, Six5, Smc3, Sp1, Spi1, Srebf1, Trim28, Usf2, Xrcc4 [ENCODE-proximal]; Esr1, Ets1 [ENCODE-proximal, PAZAR, DoRothEA confidence D]; Nrf1 [ENCODE-proximal, HOCOMOCO, JASPAR, ReMap, DoRothEA confidence C]; Thap1 [ReMap, DoRothEA confidence D]